A KEGG organism pathway
Organism: Nannospalax galili (Upper Galilee mountains blind mole rat) (Eukaryotes > Animals > Mammals > Rodents)
The steps and any description are KEGG's general ones. This genome's genes are matched to them by orthology.

Reaction sequence 1:
1) Dolichyl phosphate D-mannose + [Protein]-L-serine => (Man)1 (Ser/Thr)1. Dolichyl phosphate D-mannose + [Protein]-L-serine <=> Dolichyl phosphate + G13027 (R07620, EC 2.4.1.109). Catalysed by dolichyl-phosphate-mannose-protein mannosyltransferase: Pomt1 (103727607), Pomt2 (103739582).
2) (Man)1 (Ser/Thr)1 => (GlcNAc)1 (Man)1 (Ser/Thr)1. UDP-N-acetyl-D-glucosamine + G13027 <=> UDP + G13087 (R11407, EC 2.4.1.312). Catalysed by protein O-mannose beta-1,4-N-acetylglucosaminyltransferase: Pomgnt2 (103747148).
3) (GlcNAc)1 (Man)1 (Ser/Thr)1 => O-mannose core M3. G13087 + UDP-N-acetyl-D-galactosamine <=> O-mannose core M3 + UDP (R12292, EC 2.4.1.313). Catalysed by beta-1,3-N-acetylgalactosaminyltransferase 2: B3galnt2 (103745134).
4) O-mannose core M3 => Phospho-core M3. O-mannose core M3 + ATP <=> Phospho-core M3 + ADP (R12293, EC 2.7.1.183). Catalysed by glycoprotein-mannosyl O6-kinase: Pomk (103728518).
5) New starting compound: CTP + D-Ribitol 5-phosphate => CDP-ribitol. CTP + D-Ribitol 5-phosphate <=> Diphosphate + CDP-ribitol (R02921, EC 2.7.7.40). Catalysed by D-ribitol-5-phosphate cytidylyltransferase: 103726802, Crppa (103737772).
6) CDP-ribitol + Phospho-core M3 => (GalNAc)1 (GlcNAc)1 (Man)1 (Rib-ol)1 (P)2 (Ser/Thr)1. Phospho-core M3 + CDP-ribitol <=> G13093 + CMP (R12294, EC 2.7.8.-). Catalysed by fukutin: Fktn (103751267).
7) (GalNAc)1 (GlcNAc)1 (Man)1 (Rib-ol)1 (P)2 (Ser/Thr)1 => (GalNAc)1 (GlcNAc)1 (Man)1 (Rib-ol)2 (P)3 (Ser/Thr)1. G13093 + CDP-ribitol <=> G13094 + CMP (R12295, EC 2.7.8.-). Catalysed by fukutin-related protein: Fkrp (103724683).
8) (GalNAc)1 (GlcNAc)1 (Man)1 (Rib-ol)2 (P)3 (Ser/Thr)1 => (GalNAc)1 (GlcNAc)1 (Man)1 (Rib-ol)2 (Xyl)1 (P)3 (Ser/Thr)1. UDP-D-xylose + G13094 <=> UDP + G13095 (R12244, EC 2.4.2.61). Catalysed by alpha-dystroglycan beta1,4-xylosyltransferase: 103732350.
9) (GalNAc)1 (GlcNAc)1 (Man)1 (Rib-ol)2 (Xyl)1 (P)3 (Ser/Thr)1 => (GalNAc)1 (GlcA)1 (GlcNAc)1 (Man)1 (Rib-ol)2 (Xyl)1 (P)3 (Ser/Thr)1. G13095 + UDP-D-glucuronate <=> G13096 + UDP (R12296, EC 2.4.1.-). Catalysed by beta-1,4-glucuronyltransferase 1: B4gat1 (103725028).
10) (GalNAc)1 (GlcA)1 (GlcNAc)1 (Man)1 (Rib-ol)2 (Xyl)1 (P)3 (Ser/Thr)1 => (GalNAc)1 (GlcA)1 (GlcNAc)1 (Man)1 (Rib-ol)2 (Xyl)2 (P)3 (Ser/Thr)1. G13096 + UDP-D-xylose <=> G13097 + UDP (R12297, EC 2.4.2.-). Catalysed by glycosyltransferase-like protein LARGE: Large2 (103735061), Large1 (103742109).
11) (GalNAc)1 (GlcA)1 (GlcNAc)1 (Man)1 (Rib-ol)2 (Xyl)2 (P)3 (Ser/Thr)1 => (GalNAc)1 (GlcA)2 (GlcNAc)1 (Man)1 (Rib-ol)2 (Xyl)2 (P)3 (Ser/Thr)1. G13097 + UDP-D-glucuronate <=> G13098 + UDP (R12298, EC 2.4.1.-). Catalysed by glycosyltransferase-like protein LARGE: Large2, Large1.

Further reactions:
  (Man)1 (Ser/Thr)1 => (GlcNAc)1 (Man)1 (Ser/Thr)1. UDP-N-acetyl-D-glucosamine + G13027 <=> UDP + G13026 (R07619, EC 2.4.1.-). Catalysed by beta-1,2-N-acetylglucosaminyltransferase: Pomgnt1 (103730307).
  (GlcNAc)1 (Man)1 (Ser/Thr)1 => (GlcNAc)2 (Man)1 (Ser/Thr)1. UDP-N-acetyl-D-glucosamine + G13026 <=> UDP + G13028 (R07621, EC 2.4.1.-). Catalysed by mannosyl alpha-1,6-glycoprotein beta-1,6-N-acetyl-glucosaminyltransferase, isozyme B: Mgat5b (103730646).

Other genes on the map:
  B3gat1 (103750906): beta-1,3-glucuronyltransferase 1 [K00735; EC 2.4.1.135]
  St3gal3 (103743864): ST3 beta-galactoside alpha-2,3-sialyltransferase 3 [K00781; EC 2.4.3.6]
  Fut9 (103739272): fucosyltransferase 9 [K03663; EC 2.4.1.152]
  Fut4 (103725813): galactoside alpha-1,3-fucosyltransferase 4 [K07632; EC 2.4.1.-]
  B4galt1 (103741594): beta-1,4-galactosyltransferase 1 [K07966; EC 2.4.1.22, 2.4.1.90, 2.4.1.38, 2.4.1.-]
  B4galt2 (103743868): beta-1,4-galactosyltransferase 2 [K07967; EC 2.4.1.22, 2.4.1.90, 2.4.1.38, 2.4.1.-]
  B4galt3 (103745954): beta-1,4-galactosyltransferase 3 [K07968; EC 2.4.1.90, 2.4.1.38, 2.4.1.-]
  Chst10 (103744169): carbohydrate 3-sulfotransferase 10 [K09674; EC 2.8.2.-]
  B3gat2 (103752492): beta-1,3-glucuronyltransferase 2 [K10157; EC 2.4.1.135]

This pathway is Mannose type O-glycan biosynthesis - Nannospalax galili (Upper Galilee mountains blind mole rat).
KEGG pathway ngi00515
Class: Metabolism > Glycan biosynthesis and metabolism

Biosynthesis of mammalian O-mannosyl glycans is initiated by the transfer of mannose from mannose-P-Dol to serine or threonine residue, followed by extensions with N-acetylglucosamine (GlcNAc) and galactose (Gal) to generate core M1, M2 and M3 glycans. Core M1 and M2 glycans can then be further attached by fucose residues, sialic acid terminals and sulfatded glucuroinc acid terminals. Core M3 glycan is involved in the synthesis of alpha-dystroglycan, a heavily glycosylated protein found in muscle and brain tissues. Core M3 glycan contains a tandem repeat of ribitol 5-phosphate (Rbo5P) and -alpha3-GlcA-beta3-Xyl- repeating structures. Defects of genes encoding core glycans and modified core M3 glycans are associated with various congenital diseases, such as muscular dystrophies caused by reduced O-mannosylation of alpha-dystroglycan in skeletal muscles.

Modules complete in this genome:
  O-glycan biosynthesis, mannose type (core M3) (M00872)
